Pathway: Quorum sensing - Mycobacterium simiae
KEGG pathway msim02024
Organism: Mycobacterium simiae (Prokaryotes > Bacteria > Actinomycetota > Mycobacterium)
Projected from a reference pathway through KEGG orthologs, so not all of it need apply to this organism.
Class: Cellular Processes > Cellular community - prokaryotes

Quorum sensing (QS) is a regulatory system that allows bacteria to share information about cell density and adjust gene expression accordingly. All QS bacteria produce and release chemical signal molecules called autoinducers (AIs) that increase in concentration as a function of cell density. The most commonly studied AIs belong to one of the following three categories: acylated homoserine lactones, also referred to as AI-1, used by Gram-negative bacteria; peptide signals, used by Gram-positive bacteria; and AI-2, used by both Gram-negative and Gram-positive bacteria. QS can be divided into at least 4 steps: production of AIs by the bacterial cell; release of AIs, either actively or passively, into the surrounding environment; recognition of AIs by specific receptors; and leading to changes in gene regulation once they exceed a threshold concentration. The processes controlled by QS include virulence, competence, conjugation, antibiotic production, motility, sporulation, and biofilm formation.

[Genes]
  trpE (MSIM_00890): anthranilate synthase component 1 [K01657; EC 4.1.3.27]
  aroG (MSIM_46080): phospho-2-dehydro-3-deoxyheptonate aldolase [K01626; EC 2.5.1.54]
  aroF (MSIM_48710): phospho-2-dehydro-3-deoxyheptonate aldolase [K01626; EC 2.5.1.54]
  kdpE (MSIM_36800): DNA-binding response regulator [K07667]
  gadB (MSIM_14910): glutamate decarboxylase [K01580; EC 4.1.1.15]
  MSIM_37880: hypothetical protein [K01999]
  MSIM_35640: hypothetical protein [K01897; EC 6.2.1.3]
  MSIM_43580: AMP-dependent ligase [K01897; EC 6.2.1.3]
  MSIM_45990: long-chain-fatty-acid--CoA ligase [K01897; EC 6.2.1.3]
  MSIM_12860: Crp/Fnr family transcriptional regulator [K10914]
  MSIM_27970: Crp/Fnr family transcriptional regulator [K10914]
  MSIM_48380: hypothetical protein [K10914]
  ribG (MSIM_02610): bifunctional diaminohydroxyphosphoribosylaminopyrimidine deaminase/5-amino-6-(5-phosphoribosylamino)uracil reductase [K11752; EC 3.5.4.26, 1.1.1.193]
  MSIM_00670: membrane protein [K09936]
  dppA (MSIM_28090): peptide ABC transporter substrate-binding protein [K15580]
  dppB (MSIM_28100): peptide ABC transporter [K15581]
  dppC (MSIM_28110): peptide ABC transporter permease [K15582]
  dppD (MSIM_28120): peptide ABC transporter ATP-binding protein [K10823, K15583]
  MSIM_03870: putative lipoprotein [K02035]
  yidC (MSIM_25140): membrane protein insertase YidC [K03217]
  secE (MSIM_16520): protein translocase subunit SecE [K03073]
  secG (MSIM_02380): putative protein-export membrane protein SecG [K03075]
  secY (MSIM_15550): protein translocase subunit SecY [K03076]
  MSIM_03900: hypothetical protein [K03210]
  secA1 (MSIM_12820): protein translocase subunit SecA 1 [K03070; EC 7.4.2.8]
  secA2 (MSIM_51860): protein translocase subunit SecA 2 [K03070; EC 7.4.2.8]
  ftsY (MSIM_07590): signal recognition particle receptor FtsY [K03110]
  ffh (MSIM_07530): signal recognition particle protein [K03106; EC 3.6.5.4]

[Compounds on the reference map, across all species]
Oxygen; Orthophosphate; Sulfate; Succinate semialdehyde; 4-Aminobutanoate; L-Noradrenaline; L-Adrenaline; L-Fucose; N-Butyryl-L-homoserine lactone; N-(3-Oxooctanoyl)homoserine lactone; N-Heptanoylhomoserine lactone; N-(3-Hydroxy-7-cis-tetradecenoyl)homoserine lactone; 2-Heptyl-3-hydroxy-quinolone; AI-2; 3',5'-Cyclic diGMP; CAI-1; N-Acyl-L-homoserine lactone; cis-11-Methyl-2-dodecenoic acid; 2-Heptyl-4(1H)-quinolone; N-(4-Coumaroyl)-L-homoserine lactone; (4S)-4-Hydroxy-5-phosphooxypentane-2,3-dione; N-(3-Hydroxybutanoyl)-L-homoserine lactone; N-Hexanoyl-L-homoserine lactone; N-(3-Oxohexanoyl)-L-homoserine lactone; N-Octanoyl-L-homoserine lactone; N-3-Hydroxyoctanoyl-L-homoserine lactone; N-3-Oxo-dodecanoyl-L-homoserine lactone; cis-2-Dodecenoic acid; AIP-1; CSP; CSP; Blp; SHP2; SHP3; cCF10; iCF10; cAD1; iAD1; ComX pheromone; PhrA pentapeptide; PhrC pentapeptide; PhrE pentapeptide; PhrF pentapeptide; PhrG pentapeptide; PhrH pentapeptide; PhrK pentapeptide; NprX peptide; PapR peptide; AIP-2; AIP-3; AIP-4; AgrD peptide; AgrD1 peptide; GBAP; R-THMF
